# Propanoate metabolism - Spirochaeta africana
KEGG pathway sfc00640
Organism: Spirochaeta africana (Prokaryotes > Bacteria > Spirochaetota > Spirochaeta)
Projected from a reference pathway through KEGG orthologs, so not all of it need apply to this organism.
Class: Metabolism > Carbohydrate metabolism

Reactions:
Propanoyl phosphate <=> Propanoyl-CoA. Propanoyl-CoA + Orthophosphate <=> Propanoyl phosphate + CoA (R00921, EC 2.3.1.8). Catalysed by phosphate acetyltransferase: Spiaf_2203.
2-Oxobutanoate <=> Propanoyl-CoA. 2-Oxobutanoate + CoA <=> Propanoyl-CoA + Formate (R06987, EC 2.3.1.54). Catalysed by formate C-acetyltransferase: Spiaf_2421.
Thiamin diphosphate + 2-Oxobutanoate => 2-(alpha-Hydroxypropyl)thiamine diphosphate. 2-Oxobutanoate + Thiamin diphosphate <=> 2-(alpha-Hydroxypropyl)thiamine diphosphate + CO2 (R10996, EC 1.2.4.4). Catalysed by 2-oxoisovalerate dehydrogenase E1 component: Spiaf_2502.
2-(alpha-Hydroxypropyl)thiamine diphosphate + Enzyme N6-(lipoyl)lysine <=> Enzyme N6-(S-propyldihydrolipoyl)lysine + Thiamin diphosphate (R10997, EC 1.2.4.4). Catalysed by 2-oxoisovalerate dehydrogenase E1 component: Spiaf_2502.
Enzyme N6-(dihydrolipoyl)lysine => Enzyme N6-(lipoyl)lysine. Enzyme N6-(dihydrolipoyl)lysine + NAD+ <=> Enzyme N6-(lipoyl)lysine + NADH + H+ (R07618, EC 1.8.1.4). Catalysed by dihydrolipoyl dehydrogenase: Spiaf_1800, Spiaf_0773.
Propanoate <=> Propanoyl phosphate. ATP + Propanoate <=> ADP + Propanoyl phosphate (R01353, EC 2.7.2.1). Catalysed by acetate kinase: Spiaf_2497, Spiaf_1162.
Acetyl-CoA => Malonyl-CoA. ATP + Acetyl-CoA + HCO3- <=> ADP + Orthophosphate + Malonyl-CoA (R00742, EC 6.4.1.2). Catalysed by acetyl-CoA carboxylase, biotin carboxylase subunit: Spiaf_2213; acetyl-CoA carboxylase carboxyl transferase subunit alpha: Spiaf_2211; acetyl-CoA carboxylase carboxyl transferase subunit beta: Spiaf_2212; acetyl-CoA carboxylase biotin carboxyl carrier protein: Spiaf_2214.
Succinate <=> Succinyl-CoA. ATP + Succinate + CoA <=> ADP + Orthophosphate + Succinyl-CoA (R00405, EC 6.2.1.5). Catalysed by succinyl-CoA synthetase alpha subunit: Spiaf_0131; succinyl-CoA synthetase beta subunit: Spiaf_0130.
2-Hydroxybutanoic acid <=> 2-Oxobutanoate. 2-Hydroxybutanoic acid + NAD+ <=> 2-Oxobutanoate + NADH + H+ (R01000, EC 1.1.1.27). Catalysed by L-lactate dehydrogenase: Spiaf_2292.
